Phospholipid biosynthesis in Desulfatibacillum aliphaticivorans AK-1

Genome GCF_000021905.1 (Thermodesulfobacteriota); 7 of 8 orthologous groups present.

- PlsB, Glycerol-3-phosphate O-acyltransferase (COG2937; EC 2.3.1.15): DALK_RS04940 (WP_012610100.1, 883 aa)
  sn-glycerol 3-phosphate + an acyl-CoA = a 1-acyl-sn-glycero-3-phosphate + CoA
- PlsC, 1-acyl-sn-glycerol-3-phosphate acyltransferase (COG0204; EC 2.3.1.51): DALK_RS05535 (WP_012610217.1, 247 aa), DALK_RS07120 (WP_012610517.1, 273 aa), DALK_RS07170 (WP_012610526.1, 220 aa), DALK_RS07460 (WP_012610582.1, 405 aa), DALK_RS07730 (WP_012610627.1, 282 aa), DALK_RS09365 (WP_012610944.1, 334 aa), DALK_RS10275 (WP_012611107.1, 315 aa), DALK_RS14795 (WP_015947630.1, 273 aa), DALK_RS15970 (WP_015947844.1, 278 aa), DALK_RS16435 (WP_168161197.1, 313 aa), DALK_RS20085 (WP_015948628.1, 242 aa)
  a 1-acyl-sn-glycero-3-phosphate + an acyl-CoA = a 1,2-diacyl-sn-glycero-3-phosphate + CoA
- CdsA, CDP-diglyceride synthetase (COG0575; EC 2.7.7.41): DALK_RS28245 (WP_015947910.1, 270 aa)
  a 1,2-diacyl-sn-glycero-3-phosphate + CTP + H(+) = a CDP-1,2-diacyl-sn-glycerol + diphosphate
- Cls, Phosphatidylserine/phosphatidylglycerophosphate/cardiolipin synthase (COG1502; EC 2.7.8.8): DALK_RS06495 (WP_012610398.1, 589 aa), DALK_RS17780 (WP_015948190.1, 467 aa), DALK_RS18010 (WP_015948236.1, 969 aa), DALK_RS24240 (WP_136360700.1, 612 aa)
  a CDP-1,2-diacyl-sn-glycerol + L-serine = a 1,2-diacyl-sn-glycero-3-phospho-L-serine + CMP + H(+)
- Psd, Phosphatidylserine decarboxylase (COG0688; EC 4.1.1.65): DALK_RS02745 (WP_012609671.1, 344 aa), DALK_RS05610 (WP_012610232.1, 420 aa), DALK_RS06415 (WP_050783022.1, 222 aa)
  a 1,2-diacyl-sn-glycero-3-phospho-L-serine + H(+) = a 1,2-diacyl-sn-glycero-3-phosphoethanolamine + CO2
- PgsA, Phosphatidylglycerophosphate synthase (COG0558; EC 2.7.8.5): DALK_RS02185 (WP_012609567.1, 195 aa)
  a CDP-1,2-diacyl-sn-glycerol + sn-glycerol 3-phosphate = a 1,2-diacyl-sn-glycero-3-phospho-(1'-sn-glycero-3'-phosphate) + CMP + H(+)
- PgpA, Phosphatidylglycerophosphatase A (COG1267; EC 3.1.3.27): DALK_RS15200 (WP_015947706.1, 155 aa)
  a 1,2-diacyl-sn-glycero-3-phospho-(1'-sn-glycero-3'-phosphate) + H2O = a 1,2-diacyl-sn-glycero-3-phospho-(1'-sn-glycerol) + phosphate
Not found in this genome: PgpB (COG0671)
